One subsystem of ccrgem Chondrus 1.3, a genome-scale metabolic model of Chondrus crispus: 3 reactions and 13 genes.

- a [glycine-cleavage complex H protein] N6-aminomethyldihydrolipoyl-L-lysine + a tetrahydrofolate <=> a [glycine-cleavage complex H protein] N6-dihydrolipoyl-L-lysine + a 5,10-methylene-tetrahydrofolate + ammonium in the cytosol. aminomethyltransferase, encoded by (CHC_T00008727001_1) or (CHC_T00008727001).
- a [glycine-cleavage complex H protein] N6-dihydrolipoyl-L-lysine + NAD+ <=> H+ + a [glycine-cleavage complex H protein] N6-lipoyl-L-lysine + NADH in the cytosol. lipoamide dehydrogenase, encoded by (CHC_T00008441001_1) or (CHC_T00010287001_1) or (CHC_T00008441001) or (CHC_T00010287001).
- H+ + a [glycine-cleavage complex H protein] N6-lipoyl-L-lysine + glycine <=> CO2 + a [glycine-cleavage complex H protein] N6-aminomethyldihydrolipoyl-L-lysine in the cytosol. glycine dehydrogenase (decarboxylating), mitochondrial precursor, encoded by (CHC_T00007880001_1) or (CHC_T00005686001_1) or (CHC_T00007347001_1) or (CHC_T00007428001_1) or (CHC_T00007762001_1) or (CHC_T00009122001_1) or (CHC_T00008727001_1) or (CHC_T00009122001).

Subsystem: glycine cleavage